Target: Chchd6
Organism: Rattus norvegicus (translated from human by orthology)
Identifier: D4A7N1
Protein name: MICOS complex subunit Mic25

Regulation collected from pathway and interaction resources:
A0A0G2JSI8 regulates transcription of Chchd6 [HTRIdb; PMID 20610535]